Organism: Selaginella moellendorffii
Source: MapMan bin assignment (PLAZA 5.0)

Genes assigned to this bin (1):
- SMO361G0428

MapMan bin: Vesicle trafficking > endocytic trafficking > Retromer-mediated protein recycling > BLOC-1 regulatory complex > component BLOS1
Identifier: 22.4.2.4.1
Parent bin: Vesicle trafficking > endocytic trafficking > Retromer-mediated protein recycling > BLOC-1 regulatory complex
